Coenzyme A biosynthesis in Arthrobacter alpinus

Class: Cofactor biosynthesis. Proteins placed by automatic annotation (unreviewed entries).

Sub-pathway: CoA from (R)-pantothenate
Step 1 of 5: pantothenate kinase (EC 2.7.1.33). Genes: coaA (AOC05_12610, A0A0M5M416)
  (R)-pantothenate + ATP = (R)-4'-phosphopantothenate + ADP + H(+) [RHEA:16373]
Step 3 of 5: phosphopantothenoylcysteine decarboxylase (EC 4.1.1.36); phosphopantothenate--cysteine ligase (CTP) (EC 6.3.2.5). Genes: coaBC (AOC05_07470, A0A0M5LY61)
  N-[(R)-4-phosphopantothenoyl]-L-cysteine + H(+) = (R)-4'-phosphopantetheine + CO2 [RHEA:16793]
  (R)-4'-phosphopantothenate + L-cysteine + CTP = N-[(R)-4-phosphopantothenoyl]-L-cysteine + CMP + diphosphate + H(+) [RHEA:19397]
Step 4 of 5: pantetheine-phosphate adenylyltransferase (EC 2.7.7.3). Genes: coaD (AOC05_09415, A0A0M4RBR5)
  (R)-4'-phosphopantetheine + ATP + H(+) = 3'-dephospho-CoA + diphosphate [RHEA:19801]
Step 5 of 5: dephospho-CoA kinase (EC 2.7.1.24). Genes: coaE (AOC05_06470, A0A0M4RAY2)
  3'-dephospho-CoA + ATP = ADP + CoA + H(+) [RHEA:18245]
